Target: Cct4
Organism: Rattus norvegicus (translated from human by orthology)
Identifier: Q7TPB1
Protein name: T-complex protein 1 subunit delta

Regulation collected from pathway and interaction resources:
A0A0G2K8Y1 acts on Cct4 [HINT, PhosphoPoint, SPIKE; PMID 14743216, 32707033, 17145710]
A6IH00 acts on Cct4 [PhosphoPoint, SPIKE; PMID 14743216, 17145710]
Map3k1 acts on Cct4 [PhosphoPoint, SPIKE; PMID 14743216, 17145710]
Signalling regulators without a cited paper, each activates Cct4: Pik3ca [Cui2007, Wang]
Binding partners, no direction known: Actb [HINT, HPRD; PMID 35271311, 38307855, 10604479]; Cct2 [HINT, HuRI, IntAct; PMID 30955883, 31253771, 33836586, 33961781, 35271311, 35449234, 36493755, 37193829, 37852256, 38307855, 30021884, 32296183]; Tcp1 [HINT, IntAct; PMID 30955883, 31253771, 33836586, 35271311, 35449234, 36493755, 37193829, 37852256, 38307855, 30021884]